phytate degradation I

Organism: Musa acuminata
Source: BananaCyc enzyme list, placed on PMN pathways by enzyme name (computationally predicted pathway/genome database)

Reactions in order:
1. phytate + H2O => D-myo-inositol (1,2,3,5,6) pentakisphosphate + phosphate (EC 3.1.3.26; RXN-7241)
   enzyme: myo-inositol-hexakisphosphate 4-phosphohydrolase, encoded by MA02_G02160
2. D-myo-inositol (1,2,3,5,6) pentakisphosphate + H2O => D-myo-inositol (1,2,3,6) tetrakisphosphate + phosphate (RXN-7247)
   no enzyme is linked to this step in the database
3. D-myo-inositol (1,2,3,6) tetrakisphosphate + H2O => D-myo-inositol (1,2,3) trisphosphate + phosphate (RXN-7248)
   no enzyme is linked to this step in the database
4. D-myo-inositol (1,2,3) trisphosphate + H2O => D-myo-inositol (1,2) bisphosphate + phosphate (EC 3.1.3.62; RXN-7250)
   no enzyme is linked to this step in the database
5. D-myo-inositol (1,2,3,6) tetrakisphosphate + H2O => D-myo-inositol (1,2,6) trisphosphate + phosphate (RXN-7249)
   no enzyme is linked to this step in the database
   follows step 2
6. phytate + H2O => D-myo-inositol (1,2,4,5,6)-pentakisphosphate + phosphate (EC 3.1.3.8; RXN0-1001)
   enzyme: 3-phytase, encoded by MA05_G08230
7. D-myo-inositol (1,2,4,5,6)-pentakisphosphate + H2O => D-myo-inositol (1,2,5,6) tetrakisphosphate + phosphate (RXN-7243)
   no enzyme is linked to this step in the database
8. D-myo-inositol (1,2,3,5,6) pentakisphosphate + H2O => D-myo-inositol (1,2,5,6) tetrakisphosphate + phosphate (RXN-7242)
   no enzyme is linked to this step in the database
   follows step 1
9. D-myo-inositol (1,2,5,6) tetrakisphosphate + H2O => D-myo-inositol (1,2,6) trisphosphate + phosphate (RXN-7244)
   no enzyme is linked to this step in the database
   follows step 7
10. D-myo-inositol (1,2,6) trisphosphate + H2O => D-myo-inositol (1,2) bisphosphate + phosphate (RXN-7245)
   no enzyme is linked to this step in the database
   follows step 5
11. D-myo-inositol (1,2) bisphosphate + H2O => 1D-myo-inositol 1-monophosphate + phosphate (EC 3.1.3; RXN-7251)
   no enzyme is linked to this step in the database
   follows step 4
12. H2O + 1D-myo-inositol 1-monophosphate => myo-inositol + phosphate (EC 3.1.3.25; RXN0-5408)
   no enzyme is linked to this step in the database
13. D-myo-inositol (1,2) bisphosphate + H2O => 1D-myo-inositol 2-monophosphate + phosphate (EC 3.1.3.62; RXN-7246)
   no enzyme is linked to this step in the database
   follows step 4, 10
14. 1D-myo-inositol 2-monophosphate + H2O => myo-inositol + phosphate (EC 3.1.3.25; RXN-7253)
   no enzyme is linked to this step in the database

Genes (2): MA02_G02160, MA05_G08230

Identifier: PWY-4702
Pathway class: Phytate Degradation
Evidence in the reference record: experimental
References: PMID 10879469, 12405789

Summary (from the reference record of this pathway):
General Information: Phytate (phytic acid) is the most abundant myo-inositol phosphate (hexakisphosphate) in plant cells. Phytate serves as a storage form of myo-inositol, phosphate and mineral nutrients for utilization during seed germination and seedling growth. It is deposited within single-membrane storage organelles referred to as protein bodies and is usually present as mixed complexes with minerals (K+, Mg2+, Ca2+, Fe2+, Zn2+) known as phytin [PMID 11590064, 8744268]. Up to 80% of the total seed phosphorus is stored in phytin [PMID 15700415]. Although phytate is found in large quantities in seeds, it is also present in other plant tissues and organs such as pollen, roots, tuber and turions (for review see [PMID 14568069]). The potential of phytate to form very stable complexes with mineral and proteins confers upon this molecule its notorious antinutritional properties. Humans and monogastric animals lack the hydrolytic phytases in their digestive tract. Therefore, the high concentrations of phytate in food grains and its ability to chelate mineral cations compromise mineral absorption. Undigested phytate in animal waste also contributes to eutrophication and environmental phosphorus pollution [PMID 11590064, 11906835]. The degradation of phytate is achieved by a group of enzymes called phytases which have been mostly studied in microorganisms and plants. Phytases belong to a special class of phosphomonoesterases and are capable of initiating the stepwise release of phosphate from phytate. Phytases are used to reduce the level of phosphate pollution in areas of intensive animal production. Addition of adequate amounts of microbial phytases in animal feed improves the utilization of phosphate from phytate, allowing for a reduction in inorganic phosphate supplementation in the diets for simple-stomached animals. As a result, the fecal phosphate excretion of these animals may be reduced by up to 50%. Finally, phytases can improve the nutritional value of plant-based foods (especially grains) by increasing the availability of the minerals chelated in phytin. This Pathway in Plants: The degradation of phytate into myo-inositol phosphate intermediates and, finally, myo-inositol, is performed by phytases which catalyze the removal of all the phosphate residues of the phytate molecule in a sequential order. Each myo-inositol intermediate is released from the enzyme and may become a substrate for further hydrolysis [PMID 12405789]. To date two main types of phytases have been described: 3-phytases (myo-inositol hexakisphosphate 3-phosphorylase, EC 3.1.3.8) and 4-phytases (myo-inositol hexakisphosphate 6-phosphorylase, EC 3.1.3.26), which lead to the production of Ins(1,2,4,5,6)P5 and Ins(1,2,3,5,6)P5, respectively, from phytate. The main phytate degradation route elucidated in legumes, cereals, Saccharomyces cerevisiae and Pseudomonas, then, goes from the conversion of either of these two compounds to Ins(1,2,5,6)P4, Ins(1,2,6)P3 and Ins(1,2)P2 [PMID 12405789]. A minor route proceeds through the dephosphorylation of Ins(1,2,3,5,6)P5 to Ins(1,2,3,6)P4. This minor branch results from lesser activities from the same enzymes involved in the catalysis of the reaction of the main branch, rather than that of the activity of a different set of enzymes [PMID 12405789, 10879469]. Note on Inositol Phosphates: Inositol phosphates containing the (1,2,3)-trisphosphate cluster are iron-binding antioxidants [PMID 9034232], and Ins(1,2,3,6)P4 has a structure that is moderately effective in opening calcium channels [PMID 9160166, 8141257]. In addition, Ins(1,2,6)P3 has anti-inflammatory and antisecretory properties.
